Carbohydrate-active enzymes of one genome, by CAZy family (locus or protein name [GenBank protein]).
Glycoside Hydrolases (GH) in 96 proteins; GlycosylTransferases (GT) in 76 proteins; Polysaccharide Lyases (PL) in 2 proteins; Carbohydrate Esterases (CE) in 10 proteins; Auxiliary Activitys (AA) in 2 proteins; Carbohydrate-Binding Modules (CBM) in 29 proteins

GH1 (1): JNO44_16255 [QRX92202.1]
GH3 (5): JNO44_38945 [QRX95978.1]; JNO44_15555 [QRX92082.1]; JNO44_27090 [QRX94015.1]; JNO44_28205 [QRX94210.1]; JNO44_17340 [QRX92387.1]
GH4 (2): JNO44_16880 [QRX92310.1]; JNO44_16290 [QRX92209.1]
GH5 (3): JNO44_35135 [QRX95344.1]; JNO44_38320 [QRX95866.1]; JNO44_05310 (fragment) [QRX90342.1]
GH13 (8): JNO44_39475 [QRX96069.1]; JNO44_32120 (TreY) [QRX94864.1]; JNO44_38060 [QRX95820.1]; JNO44_42010 [QRX96501.1]; JNO44_14515 [QRX91909.1]; JNO44_29090 (TreS) [QRX94357.1]; JNO44_29095 [QRX94358.1]; JNO44_14535 [QRX91913.1]
GH15 (4): JNO44_12385 [QRX96885.1]; JNO44_07185 [QRX90642.1]; JNO44_03915 [QRX90121.1]; JNO44_12735 [QRX91587.1]
GH16 (1): JNO44_33045 [QRX95006.1]
GH18 (8): JNO44_39760 [QRX96120.1]; JNO44_27200 [QRX97201.1]; JNO44_39080 [QRX97440.1]; JNO44_33105 [QRX97329.1]; JNO44_38460 [QRX95892.1]; JNO44_17575 [QRX92426.1]; JNO44_05645 [QRX90395.1]; JNO44_00110 [QRX89474.1]
GH18+CBM5 (2): JNO44_36005 [QRX95482.1]; JNO44_07165 [QRX90641.1]
GH20 (3): JNO44_17530 [QRX92419.1]; JNO44_18200 [QRX92528.1]; JNO44_26550 [QRX93926.1]
GH23 (2): JNO44_05315 [QRX96744.1]; JNO44_24905 [QRX93652.1]
GH25 (5): JNO44_35625 [QRX95421.1]; JNO44_12810 (fragment) [QRX96892.1]; JNO44_38270 [QRX95856.1]; JNO44_28525 [QRX94260.1]; JNO44_29170 [QRX94371.1]
GH27 (1): JNO44_09410 [QRX91025.1]
GH31 (1): JNO44_09145 [QRX90973.1]
GH33 (1): JNO44_41815 [QRX96468.1]
GH35 (1): JNO44_13495 [QRX91725.1]
GH38 (2): JNO44_32460 [QRX94924.1]; JNO44_38325 [QRX95867.1]
GH42 (1): JNO44_19150 [QRX92683.1]
GH46 (2): JNO44_42620 [QRX96605.1]; JNO44_19410 [QRX92729.1]
GH55 (1): JNO44_35990 [QRX95479.1]
GH64 (1): JNO44_12390 [QRX91529.1]
GH65 (1): JNO44_37590 [QRX95739.1]
GH65+CBM32 (1): JNO44_17390 [QRX92395.1]
GH75 (1): JNO44_24540 [QRX93592.1]
GH77 (1): JNO44_16830 (MalQ) [QRX92301.1]
GH84 (1): JNO44_42540 [QRX96592.1]
GH84+CBM32 (1): JNO44_16840 [QRX96964.1]
GH92 (2): JNO44_39855 [QRX96138.1]; JNO44_31760 [QRX94812.1]
GH101 (1): JNO44_13500 [QRX91726.1]
GH105 (1): JNO44_39930 (fragment) [QRX96150.1]
GH109 (1): JNO44_39480 [QRX96070.1]
GH141 (1): JNO44_03395 [QRX90033.1]
GH154 (1): JNO44_02215 [QRX89828.1]
GH171 (1): JNO44_11955 [QRX91456.1]
GH176 (1): JNO44_31020 [QRX97276.1]
GH178 (1): JNO44_15015 [QRX91988.1]
GH183 (1): JNO44_34695 [QRX95275.1]
GH184 (1): JNO44_27735 [QRX94129.1]
GHnc (11): JNO44_41090 [QRX96345.1]; JNO44_37750 [QRX95769.1]; JNO44_41680 (fragment) [QRX97494.1]; JNO44_38585 [QRX95914.1]; JNO44_38255 [QRX97428.1]; JNO44_38265 [QRX95855.1]; JNO44_13395 [QRX91707.1]; JNO44_10120 [QRX91143.1]; JNO44_12585 [QRX91557.1]; JNO44_27305 [QRX94055.1]; JNO44_15990 [QRX92155.1]
GHnc+CBM50 (5): JNO44_12285 [QRX96882.1]; JNO44_39970 [QRX97460.1]; JNO44_18960 [QRX92652.1]; JNO44_21665 [QRX93118.1]; JNO44_18965 [QRX92653.1]
GT1 (9): JNO44_38770 [QRX95947.1]; JNO44_35400 [QRX95380.1]; JNO44_32150 [QRX94870.1]; JNO44_00485 [QRX89537.1]; JNO44_03085 [QRX89976.1]; JNO44_19385 [QRX92724.1]; JNO44_06770 [QRX90577.1]; JNO44_03570 [QRX90063.1]; JNO44_27070 [QRX94012.1]
GT2 (21): JNO44_09665 [QRX96834.1]; JNO44_18905 [QRX97016.1]; JNO44_32360 [QRX94908.1]; JNO44_33870 [QRX95143.1]; JNO44_34475 [QRX95236.1]; JNO44_32160 [QRX94872.1]; JNO44_41570 [QRX96426.1]; JNO44_36045 [QRX95490.1]; JNO44_38420 [QRX95884.1]; JNO44_26620 [QRX93939.1]; JNO44_18370 [QRX92553.1]; JNO44_05730 [QRX90407.1]; JNO44_23390 [QRX93411.1]; JNO44_18415 [QRX92561.1]; JNO44_01315 [QRX89682.1]; JNO44_05570 [QRX90385.1]; JNO44_18365 [QRX92552.1]; JNO44_18690 [QRX92608.1]; JNO44_01970 [QRX89788.1]; JNO44_23730 [QRX93464.1]; JNO44_18405 [QRX92559.1]
GT4 (21): JNO44_38055 (GlgA) [QRX97424.1]; JNO44_08140 [QRX96810.1]; JNO44_25250 (MshA) [QRX97149.1]; JNO44_17615 [QRX96982.1]; JNO44_15025 [QRX91990.1]; JNO44_14780 [QRX91951.1]; JNO44_29175 [QRX94372.1]; JNO44_10910 [QRX91277.1]; JNO44_17625 [QRX92435.1]; JNO44_12280 [QRX91511.1]; JNO44_18910 [QRX92644.1]; JNO44_14750 [QRX91947.1]; JNO44_09275 [QRX90999.1]; JNO44_12400 [QRX91531.1]; JNO44_30040 [QRX94518.1]; JNO44_09270 [QRX90998.1]; JNO44_27910 [QRX94161.1]; JNO44_14100 [QRX91835.1]; JNO44_15645 [QRX92098.1]; JNO44_05535 [QRX90379.1]; JNO44_05495 [QRX90371.1]
GT20 (2): JNO44_01460 [QRX89706.1]; JNO44_25470 [QRX93749.1]
GT28 (2): JNO44_28970 [QRX94336.1]; JNO44_13845 (MurG) [QRX91789.1]
GT39 (1): JNO44_19250 [QRX92701.1]
GT51 (7): JNO44_07135 [QRX96788.1]; JNO44_22410 [QRX97074.1]; JNO44_28150 [QRX94200.1]; JNO44_23865 [QRX93482.1]; JNO44_03040 [QRX89969.1]; JNO44_27370 [QRX94065.1]; JNO44_17895 [QRX92479.1]
GT81 (1): JNO44_25475 [QRX93750.1]
GT87 (2): JNO44_25585 [QRX93769.1]; JNO44_16445 [QRX92237.1]
GT119 (6): JNO44_13850 (FtsW) [QRX91790.1]; JNO44_07650 (RodA) [QRX96804.1]; JNO44_16625 [QRX92266.1]; JNO44_22160 [QRX93203.1]; JNO44_20050 [QRX97035.1]; JNO44_28615 [QRX94273.1]
GTnc (3): JNO44_40250 [QRX97468.1]; JNO44_18630 [QRX92596.1]; JNO44_15715 [QRX92110.1]
PL8 (1): JNO44_29575 [QRX94442.1]
PL12 (1): JNO44_05520 [QRX90376.1]
CE1 (1): JNO44_06325 [QRX90502.1]
CE4 (3): JNO44_40545 [QRX96249.1]; JNO44_00290 [QRX89505.1]; JNO44_21830 [QRX93142.1]
CE4+GT2 (1): JNO44_19400 [QRX92727.1]
CE7 (1): JNO44_39615 [QRX96093.1]
CE9 (1): JNO44_25435 (NagA) [QRX93742.1]
CE14 (3): JNO44_38600 [QRX95917.1]; JNO44_27670 (MshB) [QRX97210.1]; JNO44_26985 (McA) [QRX93996.1]
AA10 (2): JNO44_38670 [QRX95927.1]; JNO44_12120 [QRX91483.1]
CBM13 (7): JNO44_38505 (fragment) [QRX97431.1]; JNO44_21545 [QRX93097.1]; JNO44_00105 [QRX89473.1]; JNO44_01020 [QRX89633.1]; JNO44_00260 [QRX89500.1]; JNO44_02405 [QRX89861.1]; JNO44_00265 [QRX89501.1]
CBM35 (1): JNO44_25425 [QRX93740.1]
CBM42 (1): JNO44_14800 [QRX96925.1]
CBM48+GH13 (7): JNO44_32130 (GlgX) [QRX94866.1]; JNO44_38025 (GlgX) [QRX95814.1]; JNO44_29080 (GlgB) [QRX97242.1]; JNO44_38065 (GlgB) [QRX95821.1]; JNO44_32100 (TreZ) [QRX94860.1]; JNO44_14480 (PulA) [QRX91902.1]; JNO44_29120 (GlgX) [QRX94363.1]
CBM50 (4): JNO44_37790 [QRX95776.1]; JNO44_08600 [QRX90882.1]; JNO44_10205 [QRX91159.1]; JNO44_23110 [QRX93365.1]

This is Streptomyces noursei A-2-1.